Carbohydrate-active enzymes of one genome, by CAZy family (locus or protein name [GenBank protein]).
Glycoside Hydrolases (GH) in 24 proteins; GlycosylTransferases (GT) in 47 proteins; Polysaccharide Lyases (PL) in 2 proteins; Carbohydrate Esterases (CE) in 2 proteins; Carbohydrate-Binding Modules (CBM) in 5 proteins

GH1 (1): PTQ19_01435 [WDH79133.1]
GH3 (2): PTQ19_08935 (fragment) [WDH77654.1]; PTQ19_02970 [WDH79419.1]
GH5 (1): PTQ19_14220 [WDH78652.1]
GH13 (3): PTQ19_06855 [WDH80146.1]; PTQ19_12680 [WDH80356.1]; PTQ19_01405 [WDH79128.1]
GH20 (2): PTQ19_00175 [WDH78894.1]; PTQ19_03930 [WDH79604.1]
GH29 (3): PTQ19_06320 [WDH80048.1]; PTQ19_06285 [WDH80041.1]; PTQ19_01670 [WDH79178.1]
GH35 (2): PTQ19_02165 [WDH79272.1]; PTQ19_01310 [WDH79109.1]
GH38 (1): PTQ19_14225 [WDH78653.1]
GH65 (1): PTQ19_12220 [WDH78275.1]
GH101+CBM51 (1): PTQ19_14630 [WDH78728.1]
GH117 (1): PTQ19_13340 [WDH78487.1]
GH123 (1): PTQ19_14145 (fragment) [WDH78639.1]
GH154 (2): PTQ19_01665 [WDH79177.1]; PTQ19_13465 [WDH78508.1]
GT2 (15): PTQ19_00965 [WDH79043.1]; PTQ19_03120 [WDH79445.1]; PTQ19_01920 [WDH79228.1]; PTQ19_05150 [WDH79829.1]; PTQ19_01250 [WDH79098.1]; PTQ19_05115 [WDH79822.1]; PTQ19_05035 [WDH79806.1]; PTQ19_04650 [WDH80293.1]; PTQ19_15155 [WDH78826.1]; PTQ19_05145 [WDH79828.1]; PTQ19_00250 [WDH78909.1]; PTQ19_03145 [WDH79450.1]; PTQ19_03250 [WDH79471.1]; PTQ19_03165 [WDH79454.1]; PTQ19_04975 [WDH79796.1]
GT4 (15): PTQ19_03275 [WDH79476.1]; PTQ19_03100 [WDH79441.1]; PTQ19_05975 [WDH79984.1]; PTQ19_03150 [WDH79451.1]; PTQ19_05095 [WDH79818.1]; PTQ19_03280 [WDH79477.1]; PTQ19_03285 [WDH79478.1]; PTQ19_14075 [WDH78625.1]; PTQ19_14475 [WDH78698.1]; PTQ19_08555 (GlgA) [WDH77584.1]; PTQ19_03295 [WDH79480.1]; PTQ19_03225 [WDH79466.1]; PTQ19_03315 [WDH79484.1]; PTQ19_03235 [WDH79468.1]; PTQ19_05045 [WDH79808.1]
GT4+GT2 (1): PTQ19_03290 [WDH79479.1]
GT20 (1): PTQ19_06255 [WDH80035.1]
GT28 (1): PTQ19_09425 [WDH77745.1]
GT39 (1): PTQ19_10880 [WDH78025.1]
GT51 (1): PTQ19_12155 [WDH78264.1]
GT119 (2): PTQ19_09430 [WDH77746.1]; PTQ19_00140 [WDH78888.1]
GTnc (7): PTQ19_05075 [WDH79814.1]; PTQ19_03260 (fragment) [WDH79473.1]; PTQ19_05175 [WDH79834.1]; PTQ19_05100 [WDH79819.1]; PTQ19_05090 [WDH79817.1]; PTQ19_05070 [WDH79813.1]; PTQ19_05010 [WDH79801.1]
GTnc+GT2 (1): PTQ19_03170 [WDH79455.1]
PL8 (2): PTQ19_12450 [WDH78317.1]; PTQ19_00485 [WDH78953.1]
CE7 (1): PTQ19_00855 [WDH79023.1]
CE9 (1): PTQ19_03925 [WDH79603.1]
CBM48+GH13 (2): PTQ19_06860 (GlgX) [WDH80147.1]; PTQ19_06850 (GlgB) [WDH80145.1]
CBM50 (1): PTQ19_10000 [WDH77853.1]
CBM50+CBM50+CBM50+GH184 (1): PTQ19_09485 [WDH77756.1]

Together, these records describe Microbacterium esteraromaticum DEHP-1.